# Protein export - Musca domestica (house fly)
KEGG pathway mde03060
Organism: Musca domestica (house fly) (Eukaryotes > Animals > Insects > Diptera)
The steps and any description are KEGG's general ones. This genome's genes are matched to them by orthology.
Class: Genetic Information Processing > Folding, sorting and degradation

Genes:
- OXA1L (101897242): mitochondrial inner membrane protein OXA1L [K03217]
- Srp54k (101896252): signal recognition particle subunit SRP54 [K03106; EC 3.6.5.4]
- Sec61alpha (101890594): protein transport protein Sec61 subunit alpha [K10956]
- 101887354: protein transport protein Sec61 subunit beta [K09481]
- 131800576: protein transport protein Sec61 subunit beta-like [K09481]
- 101893770: protein transport protein Sec61 gamma-2 subunit [K07342]
- Trp1 (101889712): translocation protein SEC62 isoform X2 [K12275]
- Sec63 (101890951): translocation protein SEC63 homolog [K09540]
- Hsc70-3 (101887458): endoplasmic reticulum chaperone BiP [K09490; EC 5.6.1.10]
- 101889003: signal recognition particle 9 kDa protein [K03109]
- 131806702: signal recognition particle 9 kDa protein [K03109]
- Srp14 (101896509): signal recognition particle 14 kDa protein [K03104]
- Srp72 (101890752): signal recognition particle subunit SRP72 [K03108]
- Srp68 (101894497): signal recognition particle subunit SRP68 [K03107]
- Srp19 (101901625): signal recognition particle 19 kDa protein [K03105]
- SrpRalpha (101894642): signal recognition particle receptor subunit alpha homolog [K13431]
- SrpRbeta (101900469): signal recognition particle receptor subunit beta [K12272]
- 101894617: ATPase ASNA1 homolog [K01551; EC 7.3.2.7, 7.3.-.-]
- 101894189: Golgi to ER traffic protein 4 homolog [K23387]
- 101900013: ubiquitin [K23388]
- 131800664: ubiquitin-like [K23388]
- 101895752: large proline-rich protein bag6-B isoform X1 [K23390]
- Sgt (101898020): small glutamine-rich tetratricopeptide repeat-containing protein beta [K16365]
- 101894297: uncharacterized protein LOC101894297 [K22384]
- 131803747: uncharacterized protein LOC131803747 [K22384]
- 101891389: transmembrane protein 208 [K27164]
- Spase12 (101901357): signal peptidase complex subunit 1 [K12946; EC 3.4.-.-]
- Spase25 (101890496): signal peptidase complex subunit 2 [K12947; EC 3.4.-.-]
- Spase22-23 (101901156): signal peptidase complex subunit 3 [K12948; EC 3.4.-.-]
- twr (101887808): signal peptidase complex catalytic subunit SEC11A [K13280; EC 3.4.21.89]
- 101899995: mitochondrial inner membrane protease subunit 1 isoform X1 [K09647; EC 3.4.21.-]
- 101896972: mitochondrial inner membrane protease subunit 2 [K09648; EC 3.4.21.-]
